L-methionine biosynthesis via de novo pathway in Idiomarina xiamenensis 10-D-4

Class: Amino-acid biosynthesis. Proteins placed by automatic annotation (unreviewed entries).

Sub-pathway: L-homoserine from L-aspartate
Step 1 of 3: aspartate kinase (EC 2.7.2.4). Genes: A10D4_07655 (K2JJW4)
  L-aspartate + ATP = 4-phospho-L-aspartate + ADP [RHEA:23776]
Step 1 of 3: aspartate kinase (EC 2.7.2.4); homoserine dehydrogenase (EC 1.1.1.3). Genes: metL (A10D4_10864, K2JZK0)
  L-aspartate + ATP = 4-phospho-L-aspartate + ADP [RHEA:23776]
  L-homoserine + NAD(+) = L-aspartate 4-semialdehyde + NADH + H(+) [RHEA:15757]
  L-homoserine + NADP(+) = L-aspartate 4-semialdehyde + NADPH + H(+) [RHEA:15761]
Step 2 of 3: aspartate-semialdehyde dehydrogenase (EC 1.2.1.11). Genes: asd (A10D4_06831, K2L1V9)
  L-aspartate 4-semialdehyde + phosphate + NADP(+) = 4-phospho-L-aspartate + NADPH + H(+) [RHEA:24284]
